# Phenylalanine metabolism - Methylogaea oryzae
KEGG pathway moz00360
Organism: Methylogaea oryzae (Prokaryotes > Bacteria > other Gammaproteobacteria > Methylogaea)
Projected from a reference pathway through KEGG orthologs, so not all of it need apply to this organism.
Only part of this genome's gene assignments is listed here.
Class: Metabolism > Amino acid metabolism

Reactions:
Phenylpyruvate <=> L-Phenylalanine. L-Phenylalanine + 2-Oxoglutarate <=> Phenylpyruvate + L-Glutamate (R00694, EC 2.6.1.1, 2.6.1.9). Catalysed by aspartate aminotransferase: aspC (MoryE10_08910); histidinol-phosphate aminotransferase: hisC1 (MoryE10_17910), hisC2 (MoryE10_22940).
Phenylpyruvate <=> 2-Hydroxy-3-phenylpropenoate (R01378, EC 5.3.2.1). Catalysed by phenylpyruvate tautomerase: MoryE10_18470.
